Glyoxylate and dicarboxylate metabolism - Vibrio anguillarum NB10
KEGG pathway vau00630
Organism: Vibrio anguillarum NB10 (Prokaryotes > Bacteria > other Gammaproteobacteria > Vibrio)
The steps and any description are KEGG's general ones. This genome's genes are matched to them by orthology.
Class: Metabolism > Carbohydrate metabolism

[Glyoxylate cycle (module M00012, complete in this genome)]
(1) Acetyl-CoA + Oxaloacetate <=> Citrate. Citrate + CoA <=> Acetyl-CoA + H2O + Oxaloacetate (R00351, EC 2.3.3.1). Catalysed by citrate synthase: gltA (VANGNB10_cI1902).
(2) Citrate <=> cis-Aconitate. Citrate <=> cis-Aconitate + H2O (R01325, EC 4.2.1.3). Catalysed by aconitate hydratase 2 / 2-methylisocitrate dehydratase: acnB (VANGNB10_cI0501).
(3) cis-Aconitate <=> Isocitrate. Isocitrate <=> cis-Aconitate + H2O (R01900, EC 4.2.1.3). Catalysed by aconitate hydratase 2 / 2-methylisocitrate dehydratase: acnB.
(4) Isocitrate => Glyoxylate. Isocitrate <=> Succinate + Glyoxylate (R00479, EC 4.1.3.1). Catalysed by isocitrate/methylisocitrate lyase: aceA (VANGNB10_cI0653).
(5) Acetyl-CoA + Glyoxylate <=> (S)-Malate. (S)-Malate + CoA <=> Acetyl-CoA + H2O + Glyoxylate (R00472, EC 2.3.3.9). Catalysed by malate synthase: aceB (VANGNB10_cI0652), VANGNB10_cII0875c.
(6) (S)-Malate <=> Oxaloacetate. (S)-Malate + NAD+ <=> Oxaloacetate + NADH + H+ (R00342, EC 1.1.1.37). Catalysed by malate dehydrogenase: mdh (VANGNB10_cI0308).

[Further reactions]
  2-Phosphoglycolate => Glycolate. 2-Phosphoglycolate + H2O <=> Glycolate + Orthophosphate (R01334, EC 3.1.3.18). Catalysed by phosphoglycolate phosphatase: gph (VANGNB10_cI2378c).
  Glyoxylate + L-Glutamate => 2-Oxoglutarate + Glycine. Glycine + 2-Oxoglutarate <=> Glyoxylate + L-Glutamate (R00372, EC 2.6.1.44). Catalysed by alanine-glyoxylate transaminase / serine-glyoxylate transaminase / serine-pyruvate transaminase: VANGNB10_cI0268.
  Glyoxylate => Glycine. L-Alanine + Glyoxylate <=> Pyruvate + Glycine (R00369, EC 2.6.1.44). Catalysed by alanine-glyoxylate transaminase / serine-glyoxylate transaminase / serine-pyruvate transaminase: VANGNB10_cI0268.
  Glycine => L-Serine. 5,10-Methylenetetrahydrofolate + Glycine + H2O <=> Tetrahydrofolate + L-Serine (R00945, EC 2.1.2.1). Catalysed by glycine hydroxymethyltransferase: glyA2 (VANGNB10_cII0255c), glyA (VANGNB10_cI0818).
  L-Serine + Glyoxylate <=> Hydroxypyruvate + Glycine (R00588, EC 2.6.1.45). Catalysed by alanine-glyoxylate transaminase / serine-glyoxylate transaminase / serine-pyruvate transaminase: VANGNB10_cI0268.
  Hydroxypyruvate => D-Glycerate. D-Glycerate + NAD+ <=> Hydroxypyruvate + NADH + H+ (R01388, EC 1.1.1.29). Catalysed by glycerate dehydrogenase: VANGNB10_cI2259c.
  Glycine => Ammonia. Glycine + Tetrahydrofolate + NAD+ <=> 5,10-Methylenetetrahydrofolate + Ammonia + CO2 + NADH + H+ (R01221, EC 1.4.1.27). Catalysed by glycine cleavage system P protein (glycine dehydrogenase): gcvP (VANGNB10_cII0253c); dihydrolipoyl dehydrogenase: VANGNB10_cI2392, lpdA (VANGNB10_cI0483); glycine cleavage system T protein (aminomethyltransferase): gcvT (VANGNB10_cII0257); glycine cleavage system H protein: gcvH (VANGNB10_cII0254c).
  Glycolate <=> Glyoxylate. Glycolate + NAD+ <=> Glyoxylate + NADH + H+ (R00717, EC 1.1.1.29). Catalysed by glycerate dehydrogenase: VANGNB10_cI2259c.
  L-Glutamate => L-Glutamine. ATP + L-Glutamate + Ammonia <=> ADP + Orthophosphate + L-Glutamine (R00253, EC 6.3.1.2). Catalysed by glutamine synthetase: glnA (VANGNB10_cI0145c).
  D-Glycerate => 2-Phospho-D-glycerate. D-Glycerate + ATP <=> 2-Phospho-D-glycerate + ADP (R08572, EC 2.7.1.165). Catalysed by glycerate 2-kinase: glxK (VANGNB10_cI0502c).
  Acetate => Acetyl-CoA. ATP + Acetate + CoA <=> AMP + Diphosphate + Acetyl-CoA (R00235, EC 6.2.1.1). Catalysed by acetyl-CoA synthetase: acsA (VANGNB10_cI2463).
  4-Hydroxy-2-oxoglutarate <=> Pyruvate + Glyoxylate (R00470, EC 4.1.3.42). Catalysed by 2-dehydro-3-deoxyphosphogluconate aldolase / (4S)-4-hydroxy-2-oxoglutarate aldolase: eda (VANGNB10_cI1772c).
  N-Formylderivatives => Formate. 10-Formyltetrahydrofolate + H2O <=> Formate + Tetrahydrofolate (R00944, EC 3.5.1.10). Catalysed by formyltetrahydrofolate deformylase: purU (VANGNB10_cI0943c).

[Compounds on the reference map, across all species]
Oxygen; CO2; Ammonia; Pyruvate; Acetyl-CoA; L-Glutamate; 2-Oxoglutarate; Hydrogen peroxide; Acetate; Oxaloacetate; Glycine; Succinate; Glyoxylate; Formate; L-Glutamine; L-Serine; Succinyl-CoA; Propanoyl-CoA; Glycerone phosphate; Butanoyl-CoA; (S)-Malate; Citrate; Glycolate; Hydroxypyruvate; 3-Phospho-D-glycerate; Oxalate; D-Glycerate; Glycolaldehyde; Isocitrate; Oxalyl-CoA; Acetoacetyl-CoA; cis-Aconitate; meso-Tartaric acid; 2-Phospho-D-glycerate; (S)-Methylmalonyl-CoA; Formyl-CoA; Crotonoyl-CoA; Pentanoyl-CoA; (R,R)-Tartaric acid; Dihydroxyfumarate; 2-Phosphoglycolate; 4-Hydroxy-2-oxoglutarate; 2-Hydroxy-3-oxopropanoate; D-Ribulose 1,5-bisphosphate; (R)-Methylmalonyl-CoA; Ethylene glycol; Mesaconate; 3-Ethylmalate; 3-Oxalomalate; 3-Propylmalate; Formyl phosphate; 2-Hydroxy-3-oxoadipate; 2-Hydroxy-3-oxosuccinate; trans-2,3-Epoxysuccinate; (R)-3-Hydroxybutanoyl-CoA; L-threo-3-Methylaspartate; L-Malyl-CoA; L-erythro-3-Methylmalyl-CoA; 2-Methylfumaryl-CoA; N-Formylderivatives; (2S)-Ethylmalonyl-CoA; (2S)-Methylsuccinyl-CoA; (2R)-Ethylmalonyl-CoA; D-Ribulose 1-phosphate

[Modules complete in this genome]
  Glyoxylate cycle (M00012)
  Glycine cleavage system (M00621)

[Related pathways]
  Glycolysis / Gluconeogenesis; Citrate cycle (TCA cycle); Pentose phosphate pathway; Ascorbate and aldarate metabolism; Fatty acid degradation; Purine metabolism; Alanine, aspartate and glutamate metabolism; Glycine, serine and threonine metabolism; Pyruvate metabolism; Carbon fixation by Calvin cycle; Vitamin B6 metabolism; Nitrogen metabolism
